Organism: Rattus norvegicus (translated from human by orthology)

Regulation collected from pathway and interaction resources:
1. A0A8I6AM23 activates [this gene product] [SignaLink3; PMID 23331499, 9852261]
2. Jak2 (Tyrosine-protein kinase JAK2) activates [this gene product] [SignaLink3; PMID 23331499, 9852261]
3. Jak3 (Tyrosine-protein kinase JAK3) activates [this gene product] [SignaLink3; PMID 23331499, 9852261]
4. Clock induces transcription of [this gene product] [ExTRI, NTNU.Curated; PMID 10733528, 10848603]
5. Nr1i2 (Nuclear receptor subfamily 1 group I member 2) induces transcription of [this gene product] [HTRI, HTRIdb, NTNU.Curated, DoRothEA confidence D; PMID 19129222, 9571207]
6. A0A8I6APH7 induces transcription of [this gene product] [ARACNe-GTEx, ExTRI, TRRUST, DoRothEA confidence A; PMID 9571207]
7. Bmal1 induces transcription of [this gene product] [ARACNe-GTEx, ExTRI, NTNU.Curated, TFe, DoRothEA confidence A; PMID 10848603]
8. Tef (Thyrotroph embryonic factor) induces transcription of [this gene product] [ARACNe-GTEx, TRRUST, DoRothEA confidence D; PMID 8617210]
9. Transcription factors without a cited paper, each regulates transcription of [this gene product]: Myc [ENCODE-proximal, HOCOMOCO, RegNetwork, TRED, DoRothEA confidence C]
10. Binding partners, no direction known: Ddit3 [IntAct, Lit-BM-17; PMID 21988832, 23661758]

Target: Dbp
Identifier: P16443
Protein name: D site-binding protein